Pathway: Glycerophospholipid metabolism - Spiroplasma turonicum
KEGG pathway stur00564
Organism: Spiroplasma turonicum (Prokaryotes > Bacteria > Mycoplasmatota > Spiroplasma)
Derived from the reference map by orthology, which does not show that the pathway is active here.
Class: Metabolism > Lipid metabolism

[Reactions]
* Phosphatidate => CDP-diacylglycerol. CTP + Phosphatidate <=> Diphosphate + CDP-diacylglycerol (R01799, EC 2.7.7.41). Catalysed by phosphatidate cytidylyltransferase: cdsA (STURON_00263).
* sn-Glycerol 3-phosphate <=> Glycerone phosphate. sn-Glycerol 3-phosphate + NAD+ <=> Glycerone phosphate + NADH + H+ (R00842, EC 1.1.1.94). Catalysed by glycerol-3-phosphate dehydrogenase (NAD(P)+): gpsA (STURON_00859).
* 1-Acyl-sn-glycerol 3-phosphate => Phosphatidate. Phosphatidate + CoA <=> 1-Acyl-sn-glycerol 3-phosphate + Acyl-CoA (R02241, EC 2.3.1.51). Catalysed by 1-acyl-sn-glycerol-3-phosphate acyltransferase: plsC (STURON_00258).
* sn-Glycerol 3-phosphate <=> Glycerone phosphate. sn-Glycerol 3-phosphate + NADP+ <=> Glycerone phosphate + NADPH + H+ (R00844, EC 1.1.1.94). Catalysed by glycerol-3-phosphate dehydrogenase (NAD(P)+): gpsA.
* sn-Glycerol 3-phosphate <=> Glycerone phosphate. sn-Glycerol 3-phosphate + Oxygen <=> Glycerone phosphate + Hydrogen peroxide (R00846, EC 1.1.3.21). Catalysed by glycerol-3-phosphate oxidase: glpO (STURON_00545).
* sn-Glycerol 3-phosphate => 1-Acyl-sn-glycerol 3-phosphate. Acyl phosphate + sn-Glycerol 3-phosphate <=> 1-Acyl-sn-glycerol 3-phosphate + Orthophosphate (R12241, EC 2.3.1.275). Catalysed by acyl phosphate:glycerol-3-phosphate acyltransferase: plsY (STURON_00492).
* CDP-diacylglycerol => Phosphatidylglycerophosphate. CDP-diacylglycerol + sn-Glycerol 3-phosphate <=> CMP + Phosphatidylglycerophosphate (R01801, EC 2.7.8.5). Catalysed by CDP-diacylglycerol---glycerol-3-phosphate 3-phosphatidyltransferase: pgsA (STURON_00155).
* Phosphatidylglycerophosphate => Phosphatidylglycerol. Phosphatidylglycerophosphate + H2O <=> Phosphatidylglycerol + Orthophosphate (R02029, EC 3.1.3.27). Catalysed by phosphatidylglycerophosphatase: yqeG (STURON_00498).
